Naphthalene degradation - Asaia bogorensis
KEGG pathway abg00626
Organism: Asaia bogorensis (Prokaryotes > Bacteria > Alphaproteobacteria > Asaia)
Projected from a reference pathway through KEGG orthologs, so not all of it need apply to this organism.
Class: Metabolism > Xenobiotics biodegradation and metabolism

Reactions
- 1-Hydroxymethylnaphthalene => 1-Naphthaldehyde. 1-Hydroxymethylnaphthalene + NAD+ <=> 1-Naphthaldehyde + NADH + H+ (R06917, EC 1.1.1.1). Catalysed by S-(hydroxymethyl)glutathione dehydrogenase / alcohol dehydrogenase: Asbog_01643; alcohol dehydrogenase: Asbog_01462.
- (2-Naphthyl)methanol => 2-Naphthaldehyde. (2-Naphthyl)methanol + NAD+ <=> 2-Naphthaldehyde + NADH + H+ (R06927, EC 1.1.1.1). Catalysed by S-(hydroxymethyl)glutathione dehydrogenase / alcohol dehydrogenase: Asbog_01643; alcohol dehydrogenase: Asbog_01462.
